Oxidative Phosphorylation in Micromonospora avicenniae DSM 45758
Subsystem of EMBL GEMs Micromonospora avicenniae DSM 45758, a genome-scale metabolic model of Micromonospora avicenniae DSM 45758. It holds 14 reactions and 28 genes.
The model file names no subsystems; reactions are grouped by the subsystem or pathway that their identifiers have in BiGG, VMH, KEGG or MetaCyc, so a group may be only a fragment of its pathway.

reaction | equation | compartment | EC | gene rule | PMID
GLCDpp: Glucose dehydrogenase (ubiquinone-8 as acceptor) (periplasm) | Ubiquinone-8 [cytosol] + D-Glucose [periplasm] + H2O [periplasm] → Ubiquinol-8 [cytosol] + D-Gluconate [periplasm] + H+ [periplasm] | several | - | WP_076470432.1 or WP_076470934.1 or WP_084752422.1 | -
L_LACD2: L-Lactate dehydrogenase (ubiquinone) | L-Lactate + Ubiquinone-8 → Pyruvate + Ubiquinol-8 | cytosol | 1.1.2.3 | WP_076469506.1 and WP_076469508.1 and WP_076469940.1 | -
NADH5: NADH dehydrogenase (ubiquinone-8 ) | H+ + Nicotinamide adenine dinucleotide - reduced + Ubiquinone-8 → Nicotinamide adenine dinucleotide + Ubiquinol-8 | cytosol | - | WP_076468269.1 | -
NADPHQR2: NADPH Quinone Reductase (Ubiquinone-8) | H+ + Nicotinamide adenine dinucleotide phosphate - reduced + Ubiquinone-8 → Nicotinamide adenine dinucleotide phosphate + Ubiquinol-8 | cytosol | - | WP_076468390.1 or WP_076470773.1 | -
QRr | H+ + Nicotinamide adenine dinucleotide phosphate - reduced + Ubiquinone → Nicotinamide adenine dinucleotide phosphate + Ubiquinol | cytosol | - | WP_076473864.1 | -
TRDR: Thioredoxin reductase (NADPH) | H+ + Nicotinamide adenine dinucleotide phosphate - reduced + Oxidized thioredoxin → Nicotinamide adenine dinucleotide phosphate + Reduced thioredoxin | cytosol | 1.8.1.9 | WP_076467166.1 or WP_076468480.1 or WP_076470621.1 or WP_076471003.1 or WP_076471150.1 or WP_076473189.1 | -
CYO1a | 2 H+ [cytosol] + 2 Ferricytochrome c [cytosol] + Ubiquinol [cytosol] → 2 H+ [extracellular space] + 2 Ferrocytochrome c C42H53FeN8O6S2 [cytosol] + Ubiquinone [cytosol] | several | - | WP_076468000.1 and WP_076468002.1 and WP_076468004.1 | -
CYO1b | 0.5 O2 + 2 Ferrocytochrome c C42H53FeN8O6S2 → H2O + 2 Ferricytochrome c | cytosol | - | WP_076468006.1 and WP_076468017.1 and WP_076468252.1 and WP_076470339.1 | -
CYTBD2pp: Cytochrome oxidase bd (menaquinol-8: 2 protons) (periplasm) | 2 H+ [cytosol] + Menaquinol 8 [cytosol] + 0.5 O2 [cytosol] → H2O [cytosol] + Menaquinone 8 [cytosol] + 2 H+ [periplasm] | several | - | WP_076471093.1 and WP_076471263.1 and WP_076471765.1 and WP_084752860.1 | -
L_LACD3: L-Lactate dehydrogenase (menaquinone) | L-Lactate + Menaquinone 8 → Menaquinol 8 + Pyruvate | cytosol | 1.1.2.3 | WP_076469506.1 and WP_076469508.1 and WP_076469940.1 | -
NADH10: NADH dehydrogenase (menaquinone-8 & 0 protons) | H+ + Menaquinone 8 + Nicotinamide adenine dinucleotide - reduced → Menaquinol 8 + Nicotinamide adenine dinucleotide | cytosol | - | WP_076468269.1 or WP_076472747.1 | -
NADPHQR3: NADPH Quinone Reductase (Menaquinone-8) | H+ + Menaquinone 8 + Nicotinamide adenine dinucleotide phosphate - reduced → Menaquinol 8 + Nicotinamide adenine dinucleotide phosphate | cytosol | - | WP_076472747.1 | -
DMSOR2e: Dimethyl sulfoxide reductase (Demethylmenaquinol 8) | 2-Demethylmenaquinol 8 [cytosol] + Dimethyl sulfoxide [extracellular space] → 2-Demethylmenaquinone 8 [cytosol] + Dimethyl sulfide [extracellular space] + H2O [extracellular space] | several | - | - | -
NADH9: NADH dehydrogenase (demethylmenaquinone-8 & 0 protons) | 2-Demethylmenaquinone 8 + H+ + Nicotinamide adenine dinucleotide - reduced → 2-Demethylmenaquinol 8 + Nicotinamide adenine dinucleotide | cytosol | - | WP_076468269.1 | -